Cell cycle organisation > mitosis and meiosis > metaphase to anaphase transition > Anaphase-Promoting Complex/Cyclosome (APC/C)-dependent ubiquitination > APC/C E3 ubiquitin protein ligase complex > platform subcomplex > component APC5
Beta vulgaris, MapMan bin assignment (PLAZA 5.0)

Identifier: 13.3.3.1.1.1.3
Parent bin: Cell cycle organisation > mitosis and meiosis > metaphase to anaphase transition > Anaphase-Promoting Complex/Cyclosome (APC/C)-dependent ubiquitination > APC/C E3 ubiquitin protein ligase complex > platform subcomplex

Genes assigned to this bin (1):
- EL10Ac1g01740
